Organism: Streptomyces griseoloalbus. Proteins placed by automatic annotation (unreviewed entries).

Sub-pathway: L-threonine from L-aspartate
Step 1 of 5: aspartate kinase (EC 2.7.2.4). Genes: FHS32_005133 (A0A7W8F9P9)
  L-aspartate + ATP = 4-phospho-L-aspartate + ADP [RHEA:23776]
Step 2 of 5: aspartate-semialdehyde dehydrogenase (EC 1.2.1.11). Genes: asd (FHS32_000360, A0A7W8F586)
  L-aspartate 4-semialdehyde + phosphate + NADP(+) = 4-phospho-L-aspartate + NADPH + H(+) [RHEA:24284]
Step 3 of 5: homoserine dehydrogenase (EC 1.1.1.3). Genes: FHS32_004733 (A0A7W8BT54)
  L-homoserine + NAD(+) = L-aspartate 4-semialdehyde + NADH + H(+) [RHEA:15757]
  L-homoserine + NADP(+) = L-aspartate 4-semialdehyde + NADPH + H(+) [RHEA:15761]
Step 4 of 5: homoserine kinase (EC 2.7.1.39). Genes: thrB (FHS32_004731, A0A7W8BQX3)
  L-homoserine + ATP = O-phospho-L-homoserine + ADP + H(+) [RHEA:13985]
Step 5 of 5: threonine synthase (EC 4.2.3.1). Genes: FHS32_004732 (A0A7W8BQX6)
  O-phospho-L-homoserine + H2O = L-threonine + phosphate [RHEA:10840]

Pathway: L-threonine biosynthesis (amino-acid biosynthesis) in Streptomyces griseoloalbus.
